Organism: Nitratidesulfovibrio vulgaris Hildenborough, genome GCF_000195755.1 (Thermodesulfobacteriota); 9 of 27 orthologous groups of one pathway present.

- GspD, Type II/type III secretion systems/type IV pilus secretin GspD/PulD/PilQ/YscC/InvG/EscC/HrcC,GspD/ SctC family (COG1450): DVU_RS16465 (WP_011176690.1, 624 aa)
- GspE, Type II secretion system/type IV pilus assembly ATPase GspE/PulE/PilB (COG2804): DVU_RS05995 (WP_010938568.1, 573 aa)
- GspF, Type II secretion system/type IV pilus membrane platform protein GspF/PulF/PilC (COG1459): DVU_RS05990 (WP_010938567.1, 408 aa)
- GspL, Type II secretion system/type IV pilus alignment protein GspL/PulL/PilM (COG4972): DVU_RS06015 (WP_223295148.1, 623 aa)
- GspO, Type II secretion system/type IV prepilin peptidase GspO/PulO/PilD (COG1989): DVU_RS05950 (WP_010938559.1, 267 aa)
- GspO, Type II secretion system/type IV prepilin peptidase GspO/PulO/PilD (COG2165): DVU_RS05965 (WP_010938562.1, 1145 aa), DVU_RS05970 (WP_223294579.1, 195 aa), DVU_RS05975 (WP_014524337.1, 189 aa), DVU_RS16965 (WP_014524338.1, 141 aa)
- ComE, Type II secretion system/DNA uptake membrane channel ComE/HofQ (COG4796): DVU_RS06000 (WP_010938569.1, 524 aa)
- PilF, Type IV pilus assembly pilotin PilF, contains TPR repeats (COG3063): DVU_RS04275 (WP_010938201.1, 285 aa), DVU_RS12260 (WP_014524536.1, 159 aa), DVU_RS14170 (WP_010940272.1, 568 aa), DVU_RS16055 (WP_014524658.1, 886 aa)
- PilT, Type IV pilus retraction ATPase PilT/PilU (COG2805): DVU_RS05945 (WP_010938558.1, 369 aa), DVU_RS05980 (WP_010938566.1, 426 aa)
Not found in this genome: EpsS (COG6003), FimT (COG4970), GspC (COG3031), GspM (COG3166), GspN (COG6001), GspS (COG6002), PulJ (COG4795), PilO (COG3167), FimV (COG3170), PilA (COG4969), PilE (COG4968), PilJ (COG6004), PilV (COG4967), PilW (COG4966), PilX (COG4726), PilY1 (COG3419), PilX2 (COG6006), PilY2 (COG6005)

Pathway or system: Type II secretion/Type IV pili.
